# Amino acid metabolism > biosynthesis > aspartate family > aspartate-derived amino acids > methionine

Organism: Elaeis guineensis
Source: MapMan bin assignment (PLAZA 5.0)

Amino acid metabolism > biosynthesis > aspartate family > aspartate-derived amino acids > methionine > transsulfuration pathway (1):
p5.00_sc00051_p0007

Amino acid metabolism > biosynthesis > aspartate family > aspartate-derived amino acids > methionine > L-homocysteine S-methyltransferase activities (4):
p5.00_sc00004_p0417 p5.00_sc00170_p0007 p5.00_sc00783_p0001 p5.00_sc01107_p0001

Amino acid metabolism > biosynthesis > aspartate family > aspartate-derived amino acids > methionine > S-methylmethionine cycle (6):
- p5.00_sc00006_p0202
- p5.00_sc00006_p0203
- p5.00_sc00006_p0204
- p5.00_sc00041_p0052
- p5.00_sc00058_p0085
- p5.00_sc00095_p0045

Amino acid metabolism > biosynthesis > aspartate family > aspartate-derived amino acids > methionine > salvage pathway (9):
p5.00_sc00041_p0070 p5.00_sc00458_p0002 p5.00_sc01693_p0001 p5.00_sc00392_p0006 p5.00_sc00037_p0099 p5.00_sc00074_p0006 p5.00_sc00119_p0007 p5.00_sc00037_p0100 p5.00_sc00045_p0060

Identifier: 4.1.2.2.6
Parent bin: Amino acid metabolism > biosynthesis > aspartate family > aspartate-derived amino acids
Child terms with annotated genes: Amino acid metabolism > biosynthesis > aspartate family > aspartate-derived amino acids > methionine > transsulfuration pathway (1); Amino acid metabolism > biosynthesis > aspartate family > aspartate-derived amino acids > methionine > L-homocysteine S-methyltransferase activities (4); Amino acid metabolism > biosynthesis > aspartate family > aspartate-derived amino acids > methionine > S-methylmethionine cycle (6); Amino acid metabolism > biosynthesis > aspartate family > aspartate-derived amino acids > methionine > salvage pathway (9)
